Lipid metabolism > fatty acid metabolism > fatty acid degradation > glyoxylate cycle > acetate-malate shunt
Oryza sativa Japonica Group, MapMan bin assignment (MapMan store resource 541)

Identifier: 5.1.9.6.6
Parent bin: Lipid metabolism > fatty acid metabolism > fatty acid degradation > glyoxylate cycle
Child terms with annotated genes: Lipid metabolism > fatty acid metabolism > fatty acid degradation > glyoxylate cycle > acetate-malate shunt > peroxisomal acetyl-CoA synthetase (ACN/BZU) (2)

Lipid metabolism > fatty acid metabolism > fatty acid degradation > glyoxylate cycle > acetate-malate shunt > peroxisomal acetyl-CoA synthetase (ACN/BZU) (2):
- LOC4332593 (acetate--CoA ligase CCL3)
- LOC4332592 (acetate--CoA ligase CCL3)
